Pathway: Carbon fixation pathways in prokaryotes - Methanothrix harundinacea
KEGG pathway mhi00720
Organism: Methanothrix harundinacea (Prokaryotes > Archaea > Methanobacteriota > Methanothrix)
The steps and any description are KEGG's general ones. This genome's genes are matched to them by orthology.
Class: Metabolism > Energy metabolism

Reductive citrate cycle (Arnon-Buchanan cycle) (module M00173, partly present)
(1) Acetyl-CoA => Pyruvate. 2 Reduced ferredoxin + Acetyl-CoA + CO2 + 2 H+ <=> 2 Oxidized ferredoxin + Pyruvate + CoA (R01196, EC 1.2.7.1, 1.2.7.11). Catalysed by pyruvate ferredoxin oxidoreductase alpha subunit: Mhar_2217; pyruvate ferredoxin oxidoreductase beta subunit: Mhar_2216; pyruvate ferredoxin oxidoreductase delta subunit: Mhar_2218; pyruvate ferredoxin oxidoreductase gamma subunit: Mhar_2219; 2-oxoglutarate/2-oxoacid ferredoxin oxidoreductase subunit alpha: Mhar_1372; 2-oxoglutarate/2-oxoacid ferredoxin oxidoreductase subunit beta: Mhar_1373.
(2) Pyruvate => Phosphoenolpyruvate. ATP + Pyruvate + H2O <=> AMP + Phosphoenolpyruvate + Orthophosphate (R00199, EC 2.7.9.2). Catalysed by pyruvate, water dikinase: Mhar_0757.
(3) Phosphoenolpyruvate => Oxaloacetate. Reaction R00345. No gene is listed for this step.
* Alternative to steps 2-3: Pyruvate => Oxaloacetate. ATP + Pyruvate + HCO3- <=> ADP + Orthophosphate + Oxaloacetate (R00344, EC 6.4.1.1). Catalysed by pyruvate carboxylase subunit A: Mhar_0863; pyruvate carboxylase subunit B: Mhar_2278.
(4) Oxaloacetate => (S)-Malate. Reaction R00342. No gene is listed for this step.
(5) (S)-Malate <=> Fumarate. (S)-Malate <=> Fumarate + H2O (R01082, EC 4.2.1.2). Catalysed by fumarate hydratase subunit alpha: Mhar_1503; fumarate hydratase subunit beta: Mhar_1501.
(6) Fumarate <=> Succinate. Reaction R02164 or R00402. No gene is listed for this step.
(7) Succinate => Succinyl-CoA. Reaction R00405. No gene is listed for this step.
(8) Succinyl-CoA => 2-Oxoglutarate. 2 Reduced ferredoxin + Succinyl-CoA + CO2 + 2 H+ <=> 2 Oxidized ferredoxin + 2-Oxoglutarate + CoA (R01197, EC 1.2.7.11, 1.2.7.3). Catalysed by 2-oxoglutarate/2-oxoacid ferredoxin oxidoreductase subunit alpha: Mhar_1372; 2-oxoglutarate/2-oxoacid ferredoxin oxidoreductase subunit beta: Mhar_1373.
(9) 2-Oxoglutarate => Isocitrate. Reaction R00267. No gene is listed for this step.
(10) Isocitrate => cis-Aconitate. Isocitrate <=> cis-Aconitate + H2O (R01900, EC 4.2.1.3). Catalysed by aconitate hydratase: Mhar_0740.
(11) cis-Aconitate => Citrate. Citrate <=> cis-Aconitate + H2O (R01325, EC 4.2.1.3). Catalysed by aconitate hydratase: Mhar_0740.
(12) Citrate => (3S)-Citryl-CoA. Reaction R01322. No gene is listed for this step.
(13) (3S)-Citryl-CoA => Oxaloacetate + Acetyl-CoA. Reaction R00354. No gene is listed for this step.
* Alternative to steps 12-13: Citrate => Acetyl-CoA. ATP + Citrate + CoA <=> ADP + Orthophosphate + Acetyl-CoA + Oxaloacetate (R00352, EC 2.3.3.8). Catalysed by ATP-citrate lyase alpha-subunit: Mhar_1526; ATP-citrate lyase beta-subunit: Mhar_1527.

Further reactions
* Acetoacetyl-CoA => Acetyl-CoA. 2 Acetyl-CoA <=> CoA + Acetoacetyl-CoA (R00238, EC 2.3.1.9). Catalysed by acetyl-CoA C-acetyltransferase: Mhar_2085.
* CO2 => CO. CO + H2O + 2 Oxidized ferredoxin <=> CO2 + 2 Reduced ferredoxin + 2 H+ (R07157, EC 1.2.7.4). Catalysed by anaerobic carbon-monoxide dehydrogenase iron sulfur subunit: Mhar_1629; anaerobic carbon-monoxide dehydrogenase catalytic subunit: Mhar_1630.
* 10-Formyltetrahydrofolate => 5,10-Methenyltetrahydrofolate. 5,10-Methenyltetrahydrofolate + H2O <=> 10-Formyltetrahydrofolate + H+ (R01655, EC 3.5.4.9). Catalysed by methylenetetrahydrofolate dehydrogenase (NADP+) / methenyltetrahydrofolate cyclohydrolase: Mhar_1204.
* 5,10-Methenyltetrahydrofolate => 5,10-Methylenetetrahydrofolate. 5,10-Methylenetetrahydrofolate + NADP+ <=> 5,10-Methenyltetrahydrofolate + NADPH (R01220, EC 1.5.1.5). Catalysed by methylenetetrahydrofolate dehydrogenase (NADP+) / methenyltetrahydrofolate cyclohydrolase: Mhar_1204.
* CO + 5-Methyltetrahydrofolate => Acetyl-CoA + Tetrahydrofolate. Tetrahydrofolate + Acetyl-CoA <=> 5-Methyltetrahydrofolate + CoA + CO (R10243, EC 2.1.1.258, 2.3.1.169). Catalysed by acetyl-CoA decarbonylase/synthase, CODH/ACS complex subunit delta: Mhar_2323; acetyl-CoA decarbonylase/synthase, CODH/ACS complex subunit gamma: Mhar_2322.
* Fumarate <=> Succinate. Fumarate + Coenzyme M + Coenzyme B <=> Succinate + Coenzyme M 7-mercaptoheptanoylthreonine-phosphate heterodisulfide (R10660, EC 1.3.4.1). Catalysed by fumarate reductase (CoM/CoB) subunit B: Mhar_0709.
* Acetate => Acetyl-CoA. ATP + Acetate + CoA <=> AMP + Diphosphate + Acetyl-CoA (R00235, EC 6.2.1.1). Catalysed by acetyl-CoA synthetase: Mhar_0585, Mhar_0749, Mhar_0751, Mhar_0752, Mhar_1291.
